One subsystem of EMBL GEMs Cupriavidus basilensis 4G11, a genome-scale metabolic model of Cupriavidus basilensis 4G11: 3 reactions and 2 genes.
The model file names no subsystems; reactions are grouped by the subsystem or pathway that their identifiers have in BiGG, VMH, KEGG or MetaCyc, so a group may be only a fragment of its pathway.

- D-Fructose 1-phosphate <-> Dihydroxyacetone phosphate + D-Glyceraldehyde in the cytosol. D Fructose 1 phosphate D glyceraldehyde 3 phosphate lyase (EC 4.1.2.13), encoded by WP_043343944.1.
- GTP + H+ + D-Mannose 1-phosphate -> GDP-D-mannose + Diphosphate in the cytosol. Mannose 1 phosphate guanylyltransferase (EC 2.7.7.13), encoded by WP_043343740.1.
- NAD+ + D-Sorbitol -> D-Fructose + H+ + NADH in the cytosol. D sorbitol dehydrogenase  D fructose producing (EC 1.1.1.15), no gene assigned.

Genes: WP_043343944.1, WP_043343740.1

Subsystem: Fructose and mannose metabolism